Cell cycle > interphase > DNA replication > preinitiation > origin recognition complex > ORC2 component
Cyanidioschyzon merolae, MapMan bin assignment (Mercator4 X4, Ensembl Plants 39)

Identifier: 13.2.2.1.1.2
Parent bin: Cell cycle > interphase > DNA replication > preinitiation > origin recognition complex

Genes assigned to this bin (1):
- CYME_CMS058C (similar to origin recognition complex subunit 2)
